One subsystem of EMBL GEMs Tepidibacter formicigenes DSM 15518, a genome-scale metabolic model of Tepidibacter formicigenes DSM 15518: 4 reactions.
The model file names no subsystems; reactions are grouped by the subsystem or pathway that their identifiers have in BiGG, VMH, KEGG or MetaCyc, so a group may be only a fragment of its pathway.

- H+ + NADPH + O2 + Palmitoyl-CoA (n-C16:0CoA) -> 2 H2O + Hexadecenoyl-CoA (n-C16:1CoA) + NADP+ in the cytosol. Palmitoyl CoA desaturase  n C160CoA   n C161CoA (EC 1.14.19.1), no gene assigned.
- H+ + NADPH + O2 + Stearoyl-CoA (n-C18:0CoA) -> 2 H2O + NADP+ + Octadecenoyl-CoA (n-C18:1CoA) in the cytosol. Stearoyl CoA desaturase  n C180CoA   n C181CoA (EC 1.14.19.1), no gene assigned.
- ATP + 9 CoA + 8 FAD + 8 H2O + 8 NAD+ + Octadecanoate (n-C18:0) -> 9 Acetyl-CoA + AMP + 8 FADH2 + 8 H+ + 8 NADH + Diphosphate in the cytosol. Fatty acid oxidation (octadecanoate), no gene assigned.
- 3 H+ + Malonyl-CoA + 2 NADPH + Octadecanoate (n-C18:0) -> CO2 + CoA + H2O + 2 NADP+ + Arachidic acid in the cytosol. FAS200, no gene assigned.

Subsystem: Fatty Acid Metabolism